Organism: Geofilum rubicundum JCM 15548. Proteins placed by automatic annotation (unreviewed entries).

Other members. Genes: JCM15548_1659 (A0A0E9LSK7), JCM15548_1662 (A0A0E9LTG9)

Pathway: Fe-Mo cofactor biosynthesis (cofactor biosynthesis) in Geofilum rubicundum JCM 15548.
